Pathway: Carotenoid biosynthesis - Staphylococcus gallinarum
KEGG pathway sgai00906
Organism: Staphylococcus gallinarum (Prokaryotes > Bacteria > Bacilli > Staphylococcus)
Genes are placed on KEGG's reference pathway by orthology. The organism may not use every step.
Only part of this genome's gene assignments is listed here.
Class: Metabolism > Metabolism of terpenoids and polyketides

Reactions:
  4,4'-Diapophytoene => 4,4'-Diaponeurosporene. 4,4'-Diapophytoene + 3 FAD <=> 4,4'-Diaponeurosporene + 3 FADH2 (R07653, EC 1.3.8.2). Catalysed by 4,4'-diapophytoene desaturase: crtI (K3U27_10665).
  4,4'-Diaponeurosporenic acid <=> Glucosyl-4,4'-diaponeurosporenoate (R07655, EC 2.4.1.-). Catalysed by 4,4'-diaponeurosporenoate glycosyltransferase: K3U27_10675.
  Glucosyl-4,4'-diaponeurosporenoate <=> Staphyloxanthin (R07656, EC 2.3.1.-). Catalysed by glycosyl-4,4'-diaponeurosporenoate acyltransferase: K3U27_10685.
  4,4'-Diaponeurosporene => 4,4'-Diapolycopene. 4,4'-Diaponeurosporene + FAD <=> 4,4'-Diapolycopene + FADH2 (R09746, EC 1.3.8.2). Catalysed by 4,4'-diapophytoene desaturase: crtI.

Modules complete in this genome:
  Staphyloxanthin biosynthesis, bacteria, farnesyl-PP => staphyloxanthin (M01038)
